Pathway: Other glycan degradation - Thioclava nitratireducens
KEGG pathway thw00511
Organism: Thioclava nitratireducens (Prokaryotes > Bacteria > Alphaproteobacteria > Thioclava)
The steps and any description are KEGG's general ones. This genome's genes are matched to them by orthology.
Class: Metabolism > Glycan biosynthesis and metabolism

Genes
- BMG03_05580: beta-D-galactosidase [K01190; EC 3.2.1.23]
